Pentose phosphate pathway in unclassified Clostridiales 5 (metagenomic species pangenome msp_0356)
Subsystem of Gut microbiome atlas model msp_0356, a genome-scale metabolic model of unclassified Clostridiales 5 (metagenomic species pangenome msp_0356). It holds 18 reactions.
The model file names no subsystems; reactions are grouped by the subsystem or pathway that their identifiers have in BiGG, VMH, KEGG or MetaCyc, so a group may be only a fragment of its pathway.

- ATP + D-Ribose → ADP + ribose-5-phosphate in the cytosol. ATP:D-ribose 5-phosphotransferase (EC 2.7.1.15), no gene assigned.
- ATP + ribose-5-phosphate → AMP + PRPP in the cytosol. ATP:D-ribose-5-phosphate pyrophosphotransferase (EC 2.7.6.1), no gene assigned.
- ribose-5-phosphate ⇌ D-Ribulose5-phosphate in the cytosol. D-Ribose-5-phosphate ketol-isomerase (EC 5.3.1.6), no gene assigned.
- D-Ribulose5-phosphate ⇌ D-Xylulose5-phosphate in the cytosol. D-Ribulose-5-phosphate 3-epimerase (EC 5.1.3.1), no gene assigned.
- Phosphate + H+ + D-Xylulose5-phosphate → H2O + Glyceraldehyde3-phosphate + Acetylphosphate in the cytosol. D-Xylulose 5-phosphate D-glyceraldehyde-3-phosphate-lyase (EC 4.1.2.9), no gene assigned.
- deoxyribose-5-phosphate ⇌ Acetaldehyde + Glyceraldehyde3-phosphate in the cytosol. 2-Deoxy-D-ribose-5-phosphate acetaldehyde-lyase (EC 4.1.2.4), no gene assigned.
- Glyceraldehyde3-phosphate + Sedoheptulose7-phosphate → ribose-5-phosphate + D-Xylulose5-phosphate in the cytosol. Sedoheptulose-7-phosphate:D-glyceraldehyde-3-phosphate (EC 2.2.1.1), no gene assigned.
- Ribose 1-phosphate ⇌ ribose-5-phosphate in the cytosol. D-Ribose 1,5-phosphomutase (EC 5.4.2.2, 5.4.2.7), no gene assigned.
- Glyceraldehyde3-phosphate + Sedoheptulose7-phosphate ⇌ D-fructose-6-phosphate + D-Erythrose4-phosphate in the cytosol. Sedoheptulose-7-phosphate:D-glyceraldehyde-3-phosphate (EC 2.2.1.2), no gene assigned.
- 2-Keto-3-deoxy-6-phosphogluconate ⇌ Pyruvate + Glyceraldehyde3-phosphate in the cytosol. 2-dehydro-3-deoxy-D-gluconate-6-phosphate (EC 4.1.2.14), no gene assigned.
- NAD + beta-D-Glucose ⇌ NADH + H+ + Gluconolactone in the cytosol. beta-D-Glucose:NAD+ 1-oxoreductase (EC 1.1.1.47), no gene assigned.
- NADP + beta-D-Glucose ⇌ NADPH + H+ + Gluconolactone in the cytosol. beta-D-Glucose:NADP+ 1-oxoreductase (EC 1.1.1.47), no gene assigned.
- ATP + 2-keto-3-deoxygluconate → ADP + 2-Keto-3-deoxy-6-phosphogluconate in the cytosol. ATP:2-dehydro-3-deoxy-D-gluconate 6-phosphotransferase (EC 2.7.1.45), no gene assigned.
- ATP + GLCN → ADP + 6-Phospho-D-gluconate in the cytosol. ATP:D-Gluconate 6-phosphotransferase (EC 2.7.1.12), no gene assigned.
- H2O + 6-phospho-D-glucono-1-5-lactone → H+ + 6-Phospho-D-gluconate in the cytosol. 6-Phospho-D-glucono-1,5-lactone lactonohydrolase (EC 3.1.1.31), no gene assigned.
- deoxyribose-1-phosphate ⇌ deoxyribose-5-phosphate in the cytosol. 2-Deoxy-D-ribose 1-phosphate 1,5-phosphomutase (EC 5.4.2.7), no gene assigned.
- ADP + deoxyribose-5-phosphate ⇌ ATP + Thyminose in the cytosol. Deoxyribokinase (EC 2.7.1.15), no gene assigned.
- ATP + Glycerate → ADP + 2-Phospho-D-glycerate in the cytosol. glycerate kinase (EC 2.7.1.31), no gene assigned.